EMBL GEMs Rhodococcus tukisamuensis NBRC 100609: Nucleotide Salvage Pathway
Organism: Rhodococcus tukisamuensis NBRC 100609
73 reactions and 51 genes.
The model file names no subsystems; reactions are grouped by the subsystem or pathway that their identifiers have in BiGG, VMH, KEGG or MetaCyc, so a group may be only a fragment of its pathway.

- Adenosine + H+ + H2O -> Inosine + Ammonium in the cytosol. Adenosine deaminase (EC 3.5.4.4), encoded by WP_072843694.1 or WP_072846022.1.
- H2O + Inosine -> Hypoxanthine + D-Ribose in the cytosol. Inosine hydrolase (EC 3.2.2.8), encoded by WP_083577308.1.
- H2O + Hypoxanthine + Nicotinamide adenine dinucleotide -> H+ + Nicotinamide adenine dinucleotide - reduced + Xanthine in the cytosol. Hypoxanthine dehydrogenase (EC 1.17.1.4), encoded by WP_072843106.1 or WP_072843108.1.
- Phosphate + Xanthosine <-> Alpha-D-Ribose 1-phosphate + Xanthine in the cytosol. Purine-nucleoside phosphorylase (Xanthosine) (EC 2.4.2.1), encoded by WP_072843687.1.
- Adenosine + Phosphate <-> Adenine + Alpha-D-Ribose 1-phosphate in the cytosol. Purine-nucleoside phosphorylase (Adenosine) (EC 2.4.2.1), encoded by WP_072843687.1.
- Adenine + 5-Phospho-alpha-D-ribose 1-diphosphate -> AMP + Diphosphate in the cytosol. Adenine phosphoribosyltransferase (EC 2.4.2.8), encoded by WP_072843883.1.
- Deoxyadenosine + Phosphate <-> 2-Deoxy-D-ribose 1-phosphate + Adenine in the cytosol. Purine-nucleoside phosphorylase (Deoxyadenosine) (EC 2.4.2.1), encoded by WP_072843687.1.
- Deoxyguanosine + Phosphate <-> 2-Deoxy-D-ribose 1-phosphate + Guanine in the cytosol. Purine-nucleoside phosphorylase (Deoxyguanosine) (EC 2.4.2.4), encoded by WP_072843687.1.
- Deoxyinosine + Phosphate <-> 2-Deoxy-D-ribose 1-phosphate + Hypoxanthine in the cytosol. Purine-nucleoside phosphorylase (Deoxyinosine) (EC 2.4.2.4), encoded by WP_072843687.1.
- Phosphate + Thymidine <-> 2-Deoxy-D-ribose 1-phosphate + Thymine in the cytosol. Thymidine phosphorylase (EC 2.4.2.4), encoded by WP_072843808.1.
- Hypoxanthine + 5-Phospho-alpha-D-ribose 1-diphosphate -> IMP + Diphosphate in the cytosol. Hypoxanthine phosphoribosyltransferase (Hypoxanthine) (EC 2.4.2.8), encoded by WP_072845490.1.
- Inosine + Phosphate <-> Hypoxanthine + Alpha-D-Ribose 1-phosphate in the cytosol. Purine-nucleoside phosphorylase (Inosine) (EC 2.4.2.15), encoded by WP_072843687.1.
- Guanosine + Phosphate <-> Guanine + Alpha-D-Ribose 1-phosphate in the cytosol. Purine-nucleoside phosphorylase (Guanosine) (EC 2.4.2.15), encoded by WP_072843687.1.
- Guanine + H+ + H2O -> Ammonium + Xanthine in the cytosol. Guanine deaminase (EC 3.5.4.3), encoded by WP_072842959.1.
- H2O + Nicotinamide adenine dinucleotide + Xanthine -> H+ + Nicotinamide adenine dinucleotide - reduced + Urate in the cytosol. Xanthine dehydrogenase (EC 1.17.1.4), encoded by WP_072843106.1 or WP_072843108.1 or WP_072847366.1.
- 5-Phospho-alpha-D-ribose 1-diphosphate + Xanthine -> Diphosphate + Xanthosine 5'-phosphate in the cytosol. Xanthine phosphoribosyltransferase (EC 2.4.2.8), no gene assigned.
- H2O + Xanthosine 5'-phosphate -> Phosphate + Xanthosine in the cytosol. 5'-nucleotidase (XMP) (EC 3.1.3.5), no gene assigned.
- AMP + ATP <-> 2 ADP in the cytosol. Adenylate kinase (EC 2.7.4.3), encoded by WP_072845923.1.
- AMP + GTP <-> ADP + GDP in the cytosol. Adentylate kinase (GTP) (EC 2.7.4.4), encoded by WP_072845923.1.
- ATP -> CAMP + Diphosphate in the cytosol. Adenylate cyclase (EC 4.6.1.1), encoded by WP_072843536.1 or WP_072844844.1 or WP_072845205.1 or WP_072846224.1.
- CAMP + H2O -> AMP + H+ in the cytosol. 3',5'-cyclic-nucleotide phosphodiesterase (EC 3.1.4.53), no gene assigned.
- Adenosine + ATP -> ADP + AMP + H+ in the cytosol. Adenosine kinase (EC 2.7.1.74), encoded by WP_072847386.1.
- 2 ATP + H+ -> P1,P4-Bis(5'-adenosyl) tetraphosphate + Diphosphate in the cytosol. Ap4A synthetase (EC 2.7.7), encoded by WP_072845503.1.
- P1,P4-Bis(5'-adenosyl) tetraphosphate + H2O -> 2 ADP + 2 H+ in the cytosol. Ap4A hydrolase (EC 3.6.1.41), encoded by WP_072843902.1.
- ATP + H+ + H2O -> ITP + Ammonium in the cytosol. ATP amine hydrolysis (spontaneous) (EC 3.5.4.18), spontaneous (no gene).
- AMP + ITP <-> ADP + IDP in the cytosol. Adentylate kinase (ITP), encoded by WP_072845923.1.
- H2O + ITP -> H+ + IDP + Phosphate in the cytosol. Nucleoside-triphosphatase (ITP) (EC 3.6.1.5), encoded by WP_072843789.1.
- H2O + ITP -> H+ + IMP + Diphosphate in the cytosol. Nucleoside triphosphate pyrophosphorylase (itp) (EC 3.6.1.8), encoded by WP_072844863.1.
- Cytosine + H+ + H2O -> Ammonium + Uracil in the cytosol. Cytosine deaminase (EC 3.5.4.1), encoded by WP_072844569.1.
- 5-Phospho-alpha-D-ribose 1-diphosphate + Uracil -> Diphosphate + UMP in the cytosol. Uracil phosphoribosyltransferase (EC 2.4.2.9), encoded by WP_072843689.1 or WP_072846872.1.
- ATP + UMP <-> ADP + UDP in the cytosol. UMP kinase (EC 2.7.4.4), encoded by WP_072845312.1 or WP_072846323.1.
- Cytidine + H+ + H2O -> Ammonium + Uridine in the cytosol. Cytidine deaminase (EC 3.5.4.5), encoded by WP_072843695.1.
- ATP + CMP <-> ADP + CDP in the cytosol. Cytidylate kinase (CMP) (EC 2.7.4.25), encoded by WP_072845312.1.
- ATP + CDP <-> ADP + CTP in the cytosol. Nucleoside-diphosphate kinase (ATP:CDP) (EC 2.7.4.6), encoded by WP_072844953.1.
- CTP + H2O -> CDP + H+ + Phosphate in the cytosol. Nucleoside-triphosphatase (CTP) (EC 3.6.1.5), encoded by WP_072843789.1.
- CDP + Reduced thioredoxin -> DCDP + H2O + Oxidized thioredoxin in the cytosol. Ribonucleoside-diphosphate reductase (CDP) (EC 1.17.4.1), encoded by WP_072845621.1 or WP_072846520.1 or (WP_072845081.1 and WP_072845082.1).
- ATP + DCMP <-> ADP + DCDP in the cytosol. Cytidylate kinase (dCMP) (EC 2.7.4.25), encoded by WP_072845312.1.
- ATP + DCDP <-> ADP + DCTP in the cytosol. Nucleoside-diphosphate kinase (ATP:dCDP) (EC 2.7.4.6), encoded by WP_072844953.1.
- DCTP + H+ + H2O -> DUTP + Ammonium in the cytosol. DCTP deaminase (EC 3.5.4.13), encoded by WP_072846591.1.
- DUTP + H2O -> DUMP + H+ + Diphosphate in the cytosol. DUTP diphosphatase (EC 3.6.1.23), encoded by WP_072843986.1 or WP_072845425.1.
- DUMP + 5,10-Methylenetetrahydrofolate -> 7,8-Dihydrofolate + DTMP in the cytosol. Thymidylate synthase (EC 2.1.1.45), encoded by WP_072842756.1 or WP_072842894.1 or WP_083577189.1.
- ATP + DTMP <-> ADP + DTDP in the cytosol. DTMP kinase (EC 2.7.4.9), encoded by WP_072843607.1.
- ATP + DTDP <-> ADP + DTTP in the cytosol. Nucleoside-diphosphate kinase (ATP:dTDP) (EC 2.7.4.6), encoded by WP_072844953.1.
- DTTP + H2O -> DTMP + H+ + Diphosphate in the cytosol. Nucleoside triphosphate pyrophosphorylase (dttp) (EC 3.6.1.19), encoded by WP_072845425.1.
- ATP + DUDP <-> ADP + DUTP in the cytosol. Nucleoside-diphosphate kinase (ATP:dUDP) (EC 2.7.4.6), encoded by WP_072844953.1.
- DCTP + H2O -> DCMP + H+ + Diphosphate in the cytosol. Nucleoside triphosphate pyrophosphorylase (dctp) (EC 3.6.1.65), encoded by WP_072845149.1 or WP_072845425.1 or WP_072847074.1.
- CTP + H2O -> CMP + H+ + Diphosphate in the cytosol. Nucleoside triphosphate pyrophosphorylase (ctp) (EC 3.6.1.8), encoded by WP_072845149.1 or WP_072845425.1 or WP_072847074.1.
- Deoxyadenosine + H+ + H2O -> Deoxyinosine + Ammonium in the cytosol. Deoxyadenosine deaminase (EC 3.5.4.4), encoded by WP_072846022.1.
- 2 GTP -> 2 Diphosphate + Cyclic diguanosine monophosphate in the cytosol. Diguanylate cyclase, encoded by WP_072845038.1 or WP_072845336.1 or WP_072846675.1 or WP_072847428.1.
- GTP + 2 H2O -> GMP + 2 H+ + 2 Phosphate in the cytosol. GTP diphosphohydrolase (EC 3.6.1.5), encoded by WP_072843882.1.
- ATP + GMP <-> ADP + GDP in the cytosol. Guanylate kinase (GMP:ATP) (EC 2.7.4.8), encoded by WP_083577545.1.
- GTP + H+ + H2O -> Ammonium + XTP in the cytosol. GTP amine hydrolysis (spontaneous), spontaneous (no gene).
- H2O + XTP -> H+ + Diphosphate + Xanthosine 5'-phosphate in the cytosol. Nucleoside triphosphate pyrophosphorylase (xtp) (EC 3.6.1.66), encoded by WP_072844863.1.
- H2O + 5-Phosphoguanylyl(3->5)guanosine -> 2 GMP + H+ in the cytosol. Linear diguanylate phosphodiesterase, no gene assigned.
- ATP + GDP <-> ADP + GTP in the cytosol. Nucleoside-diphosphate kinase (ATP:GDP) (EC 2.7.4.6), encoded by WP_072844953.1.
- ATP + UDP <-> ADP + UTP in the cytosol. Nucleoside-diphosphate kinase (ATP:UDP) (EC 2.7.4.6), encoded by WP_072844953.1.
- H2O + UTP -> H+ + Diphosphate + UMP in the cytosol. Nucleoside triphosphate pyrophosphorylase (utp) (EC 3.6.1.8), encoded by WP_072845425.1.
- ATP + H+ + Nicotinate D-ribonucleotide <-> Deamino-NAD+ + Diphosphate in the cytosol. Nicotinate-nucleotide adenylyltransferase (EC 2.7.7.18), encoded by WP_072844971.1.
- GTP + H2O -> GDP + H+ + Phosphate in the cytosol. Nucleoside-triphosphatase (GTP) (EC 3.6.5.6), encoded by WP_072843789.1.
- GTP + H2O -> GMP + H+ + Diphosphate in the cytosol. Nucleoside triphosphate pyrophosphorylase (gtp) (EC 3.6.1.8), encoded by WP_072845149.1 or WP_072845425.1.
- ATP + H2O -> AMP + H+ + Diphosphate in the cytosol. Nucleoside triphosphate pyrophosphorylase (atp) (EC 3.6.1.8), encoded by WP_072845425.1.
- GTP + H2O -> Guanosine + Inorganic triphosphate in the cytosol. Nucleoside triphosphate tripolyhydrolase, encoded by WP_072845835.1.
- ATP + Guanosine -> ADP + GMP + H+ in the cytosol. Guanosine kinase (EC 2.7.1.73), no gene assigned.
- ADP + Reduced thioredoxin -> DADP + H2O + Oxidized thioredoxin in the cytosol. Ribonucleoside-diphosphate reductase (ADP) (EC 1.17.4.1), encoded by WP_072845621.1 or WP_072846520.1.
- ATP + DAMP <-> ADP + DADP in the cytosol. Deoxyadenylate kinase (EC 2.7.4.3), encoded by WP_072846513.1.
- ATP + DADP <-> ADP + DATP in the cytosol. Nucleoside-diphosphate kinase (ATP:dADP) (EC 2.7.4.6), encoded by WP_072844953.1.
- DATP + H2O -> DAMP + H+ + Diphosphate in the cytosol. Nucleoside triphosphate pyrophosphorylase (datp) (EC 3.6.1.19), encoded by WP_072843895.1 or WP_072845425.1.
- GDP + Reduced thioredoxin -> DGDP + H2O + Oxidized thioredoxin in the cytosol. Ribonucleoside-diphosphate reductase (GDP) (EC 1.17.4.1), encoded by WP_072845621.1 or WP_072846520.1 or (WP_072845081.1 and WP_072845082.1).
- ATP + DGMP <-> ADP + DGDP in the cytosol. Deoxyguanylate kinase (dGMP:ATP) (EC 2.7.4.8), encoded by WP_083577545.1.
- ATP + DGDP <-> ADP + DGTP in the cytosol. Nucleoside-diphosphate kinase (ATP:dGDP) (EC 2.7.4.6), encoded by WP_072844953.1.
- DGTP + H2O -> DGMP + H+ + Diphosphate in the cytosol. Nucleoside triphosphate pyrophosphorylase (dgtp) (EC 3.6.1.19), encoded by WP_072845149.1 or WP_072845425.1.
- DGTP + H2O -> Deoxyguanosine + Inorganic triphosphate in the cytosol. Nucleoside triphosphate tripolyhydrolase (EC 3.1.5.1), encoded by WP_072845835.1.
- Reduced thioredoxin + UDP -> DUDP + H2O + Oxidized thioredoxin in the cytosol. Ribonucleoside-diphosphate reductase (UDP) (EC 1.17.4.1), encoded by WP_072845621.1 or WP_072846520.1.

Genes: WP_072843694.1, WP_072846022.1, WP_072845923.1, WP_072843536.1, WP_072844844.1, WP_072845205.1, WP_072846224.1, WP_072847386.1, WP_072843883.1, WP_072843902.1, WP_072845503.1, WP_072844569.1, WP_072843695.1, WP_072845312.1, WP_072846513.1, WP_072846591.1, WP_083577545.1, WP_072845038.1, WP_072845336.1, WP_072846675.1, WP_072847428.1, WP_072843607.1, WP_072843986.1, WP_072845425.1, WP_072843882.1, WP_072842959.1, WP_072843106.1, WP_072843108.1, WP_072845490.1, WP_083577308.1, WP_072844953.1, WP_072844971.1, WP_072843789.1, WP_072845149.1, WP_072844863.1, WP_072847074.1, WP_072843895.1, WP_072845835.1, WP_072843687.1, WP_072845621.1, WP_072846520.1, WP_072845081.1, WP_072845082.1, WP_072843808.1, WP_072842756.1, WP_072842894.1, WP_083577189.1, WP_072846323.1, WP_072843689.1, WP_072846872.1, WP_072847366.1